Organism: Palleronia caenipelagi. Proteins placed by automatic annotation (unreviewed entries).

Sub-pathway: L-serine from 3-phospho-D-glycerate
Step 1 of 3: phosphoglycerate dehydrogenase (EC 1.1.1.95). Genes: FEV53_01220 (A0A547QA34)
  (2R)-3-phosphoglycerate + NAD(+) = 3-phosphooxypyruvate + NADH + H(+) [RHEA:12641]
Step 2 of 3: phosphoserine transaminase (EC 2.6.1.52). Genes: FEV53_01225 (A0A547Q9Y8)
  O-phospho-L-serine + 2-oxoglutarate = 3-phosphooxypyruvate + L-glutamate [RHEA:14329]
Step 3 of 3: phosphoserine phosphatase (EC 3.1.3.3). Genes: serB (FEV53_10060, A0A547Q2P2)
  O-phospho-L-serine + H2O = L-serine + phosphate [RHEA:21208]
  O-phospho-D-serine + H2O = D-serine + phosphate [RHEA:24873]

Pathway: L-serine biosynthesis (amino-acid biosynthesis) in Palleronia caenipelagi.
